One subsystem of AGORA2 Acinetobacter baumannii LAC 4, a genome-scale metabolic model of Acinetobacter baumannii LAC 4, version 2.01: 22 reactions and 7 genes.

1. oxidoreductase, EC 1.14.13.-
   2-Octaprenyl-3-methyl-6-methoxy-1,4-benzoquinone + Nicotinamide adenine dinucleotide phosphate - reduced + O2 -> Water + Nicotinamide adenine dinucleotide phosphate + 2-Octaprenyl-3-methyl-5-hydroxy-6-methoxy-1,4-benzoquinone  (cytosol)
   Genes: RR41_RS09240

2. 3-demethylubiquinone-9 3-o-methyltransferase, EC 2.1.1.64
   S-Adenosyl-L-methionine + 2-Octaprenyl-3-methyl-5-hydroxy-6-methoxy-1,4-benzoquinone <-> S-Adenosyl-L-homocysteine + Ubiquinone-8  (cytosol)
   Genes: RR41_RS18725

3. S-adenosylmethione:2-demthylmenaquinone methyltransferase (menaquinone 7), reversed, EC 2.1.1.163
   S-Adenosyl-L-homocysteine + proton + Menaquinone 7 -> 2-Demethylmenaquinone 7 + S-Adenosyl-L-methionine  (cytosol)

4. 1,4-dihydroxy-2-naphthoate polyprenyltransferase, EC 2.5.1.74
   2-Demethylmenaquinone 7 + Carbon dioxide + Nicotinamide adenine dinucleotide - reduced + Diphosphate -> 1,4-Dihydroxy-2-naphthoate + all-trans-Heptaprenyl diphosphate + Nicotinamide adenine dinucleotide  (cytosol)

5. 1,4-dihydroxy-2-naphthoate octaprenyltransferase, EC 2.5.1.74
   1,4-Dihydroxy-2-naphthoate + proton + all-trans-Octaprenyl diphosphate -> 2-Demethylmenaquinol 8 + Carbon dioxide + Diphosphate  (cytosol)

6. S-adenosylmethione:2-demthylmenaquinole methyltransferase (menaquinone 8), EC 2.1.1.163
   2-Demethylmenaquinol 8 + S-Adenosyl-L-methionine -> S-Adenosyl-L-homocysteine + proton + Menaquinol 8  (cytosol)

7. 3-Dimethylubiquinonol 3-methyltransferase, EC 2.1.1.64
   2-Octaprenyl-3-methyl-5-hydroxy-6-methoxy-1,4-benzoquinol + S-Adenosyl-L-methionine -> S-Adenosyl-L-homocysteine + proton + Ubiquinol-8  (cytosol)

8. 2-octaprenyl-6-hydroxyphenol methylase, EC 2.1.1.222, 2.1.1.64
   2-Octaprenyl-6-hydroxyphenol + S-Adenosyl-L-methionine -> 2-Octaprenyl-6-methoxyphenol + S-Adenosyl-L-homocysteine + proton  (cytosol)
   Genes: RR41_RS18725

9. 2-octaprenyl-6-methoxyphenol hydroxylase, EC 1.14.13.-
   2-Octaprenyl-6-methoxyphenol + O2 -> 2-Octaprenyl-6-methoxy-1,4-benzoquinone + Water  (cytosol)
   Genes: RR41_RS09235

10. 2-octaprenyl-6-methoxyphenol hydroxylase (anaerobic), EC 1.14.13.-
   2-Octaprenyl-6-methoxyphenol + 2 ATP + 3 Water + Nicotinamide adenine dinucleotide -> 2-Octaprenyl-6-methoxy-1,4-benzoquinol + 2 ADP + 3 proton + Nicotinamide adenine dinucleotide - reduced + 2 hydrogenphosphate  (cytosol)

11. 2-Octaprenyl-6-methoxy-benzoquinol methylase, EC 2.1.1.201
   2-Octaprenyl-6-methoxy-1,4-benzoquinol + S-Adenosyl-L-methionine -> 2-Octaprenyl-3-methyl-6-methoxy- 1,4-benzoquinol + S-Adenosyl-L-homocysteine + proton  (cytosol)

12. 2-Octaprenyl-3-methyl-6-methoxy-1,4-benzoquinol hydroxylase (anaerobic), EC 1.14.13.-
   2-Octaprenyl-3-methyl-6-methoxy- 1,4-benzoquinol + 2 ATP + 3 Water + Nicotinamide adenine dinucleotide -> 2-Octaprenyl-3-methyl-5-hydroxy-6-methoxy-1,4-benzoquinol + 2 ADP + 3 proton + Nicotinamide adenine dinucleotide - reduced + 2 hydrogenphosphate  (cytosol)

13. Chorismate pyruvate lyase, EC 4.1.3.40
   chorismate -> 4-hydroxybenzoate + Pyruvate  (cytosol)
   Genes: RR41_RS05650

14. Hydroxybenzoate octaprenyltransferase, EC 2.5.1.39
   4-hydroxybenzoate + all-trans-Octaprenyl diphosphate -> 3-Octaprenyl-4-hydroxybenzoate + Diphosphate  (cytosol)
   Genes: RR41_RS05655

15. Octaprenyl-hydroxybenzoate decarboxylase, EC 4.1.1.-
   3-Octaprenyl-4-hydroxybenzoate + proton -> 2-Octaprenylphenol + Carbon dioxide  (cytosol)

16. R04987, EC 1.14.13.-
   2-Octaprenylphenol + proton + Nicotinamide adenine dinucleotide phosphate - reduced + O2 -> 2-Octaprenyl-6-hydroxyphenol + Water + Nicotinamide adenine dinucleotide phosphate  (cytosol)
   Genes: RR41_RS17240

17. 2-Octaprenylphenol hydroxylase (anaerobic)
   2-Octaprenylphenol + 2 ATP + 3 Water + Nicotinamide adenine dinucleotide -> 2-Octaprenyl-6-hydroxyphenol + 2 ADP + 3 proton + Nicotinamide adenine dinucleotide - reduced + 2 hydrogenphosphate  (cytosol)

18. 2 succinyl 6 hydroxy 2 4 cyclohexadiene 1 carboxylate synthase, EC 4.2.99.20, 2.2.1.9
   2-Oxoglutarate + proton + Isochorismate <-> 2-Succinyl-6-hydroxy-2,4-cyclohexadiene-1-carboxylate + Carbon dioxide + Pyruvate  (cytosol)

19. O-succinylbenzoate-CoA synthase, EC 4.2.1.-
   2-Succinyl-6-hydroxy-2,4-cyclohexadiene-1-carboxylate -> Water + o-Succinylbenzoate  (cytosol)

20. o-succinylbenzoate-CoA ligase, EC 6.2.1.26
   ATP + Coenzyme A + o-Succinylbenzoate -> AMP + Diphosphate + O-Succinylbenzoyl-CoA  (cytosol)

21. naphthoate synthase, EC 4.1.3.36
   O-Succinylbenzoyl-CoA -> Coenzyme A + 1,4-Dihydroxy-2-naphthoate  (cytosol)

22. isochorismate synthase, EC 5.4.99.6
   chorismate <-> Isochorismate  (cytosol)
   Genes: RR41_RS05535

Subsystem: Ubiquinone and other terpenoid-quinone biosynthesis